A KEGG organism pathway
Organism: Leuconostoc lactis (Prokaryotes > Bacteria > Bacilli > Leuconostoc)
Derived from the reference map by orthology, which does not show that the pathway is active here.

[Genes]
BCR17_00465: 5-formyltetrahydrofolate cyclo-ligase [K01934; EC 6.3.3.2]
BCR17_00700: dihydrofolate reductase [K00287; EC 1.5.1.3]
glyA (BCR17_00470): serine hydroxymethyltransferase [K00600; EC 2.1.2.1]
BCR17_05885: thymidylate synthase [K00560; EC 2.1.1.45]

The pathway described above: Folate transport and metabolism - Leuconostoc lactis
KEGG pathway llf04981
Class: Organismal Systems > Digestive system
